Cell wall organisation > lignin > monolignol biosynthesis > Cyt-P450 hydroxylase electron supply
Anthoceros agrestis, MapMan bin assignment (PLAZA 5.0)

Identifier: 21.6.1.10
Parent bin: Cell wall organisation > lignin > monolignol biosynthesis
Child terms with annotated genes: Cell wall organisation > lignin > monolignol biosynthesis > Cyt-P450 hydroxylase electron supply > NADPH:cytochrome P450 reductase (CPR) (1)

Cell wall organisation > lignin > monolignol biosynthesis > Cyt-P450 hydroxylase electron supply > NADPH:cytochrome P450 reductase (CPR) (1):
AagrBONN_evm.TU.Sc2ySwM_368.2742
